Heme O biosynthesis in Calycomorphotria hydatis

Class: Porphyrin-containing compound metabolism. Proteins placed by automatic annotation (unreviewed entries).

Sub-pathway: heme O from protoheme
Step 1 of 1: heme o synthase (EC 2.5.1.141). Genes: ctaB1 (V22_34110, A0A517TCP8)
  heme b + (2E,6E)-farnesyl diphosphate + H2O = Fe(II)-heme o + diphosphate [RHEA:28070]
